# MAPK signaling pathway - plant - Aegilops tauschii (wheat D)
KEGG pathway ats04016
Organism: Aegilops tauschii (wheat D) (Eukaryotes > Plants > Monocots > Grass family)
The steps and any description are KEGG's general ones. This genome's genes are matched to them by orthology.
Class: Environmental Information Processing > Signal transduction

[Interactions and regulation (reference wiring, genes placed by orthology)]
  109747215 [FLS2] indirectly activates 109742220 [MEKK1]/109775149 [MEKK1].
  109742220 [MEKK1]/109775149 [MEKK1] activates 109784980 [MKK2] by phosphorylation.
  109784980 [MKK2] activates 109755827 [MPK4] by phosphorylation.
  109755827 [MPK4] activates 109738795 [MKS1] group (109738795 [MKS1], 109778982 [MKS1], 109752012 [MKS1], 109734994 [MKS1], 109742314 [MKS1], 109747167 [MKS1]) by phosphorylation.
  109738795 [MKS1] group activates 109739321 [WRKY33]/109736481 [WRKY33]/109736602 [WRKY33].
  The complex of 109742220 [MEKK1]/109775149 [MEKK1] + 109747215 [FLS2] indirectly activates 109742220 [MEKK1]/109775149 [MEKK1].
  109766288 [MKK4_5]/109734638 [MKK4_5] activates 109742220 [MEKK1]/109775149 [MEKK1] and 109757933 [MPK3]/109734987 [MPK6] by phosphorylation.
  109757933 [MPK3]/109734987 [MPK6] activates 109757710 [VIP1]/109762267 [VIP1] and 109756625 [ACS1_2_6]/109766279 [ACS1_2_6] by phosphorylation.
  109757933 [MPK3]/109734987 [MPK6] indirectly activates 109760424 [WRKY22]/109746891 [WRKY22]/109766254 [WRKY22].
  109757710 [VIP1]/109762267 [VIP1] induces expression of 109777758 [PR1] group (109777758 [PR1], 109766876 [PR1], 109766877 [PR1], 109772543 [PR1], 109772545 [PR1], 109772546 [PR1], 109772547 [PR1], 109772548 [PR1], 109772549 [PR1], 109772550 [PR1], 109772552 [PR1], 109756316 [PR1], 109766878 [PR1], 109766879 [PR1], 109766880 [PR1], 109765543 [PR1], 109755779 [PR1], 109752764 [PR1], 109753336 [PR1], 109756412 [PR1], 109786833 [PR1], 109767202 [PR1]).
  109740254 [OXI1] indirectly activates 109752075 [ndk]/109755276 [ndk]/109745573 [ndk], 109757933 [MPK3]/109734987 [MPK6] and 109747125 [ANP1].
  109747125 [ANP1] activates 109766288 [MKK4_5]/109734638 [MKK4_5] by phosphorylation.
  109752075 [ndk]/109755276 [ndk]/109745573 [ndk] activates 109757933 [MPK3]/109734987 [MPK6] by phosphorylation.
  109762430 [TMEM222]/109782131 [TMEM222] activates 109776609 [ETR] group (109776609 [ETR], 109757235 [ETR], 109784987 [ETR], 109757510 [ETR], 109753400 [ETR], 109762681 [ETR], 109747657 [ETR]).
  109776609 [ETR] group activates 109769665 [CTR1].
  109769665 [CTR1] indirectly inhibits 109775137 [EIN2]/109755236 [EIN2].
  109769665 [CTR1] inhibits 109779339 [MKK9] group (109779339 [MKK9], 109779340 [MKK9], 109734813 [MKK9], 109763919 [MKK9], 109780008 [MKK9], 109780014 [MKK9], 109733284 [MKK9]) by phosphorylation.
  109779339 [MKK9] group activates 109757933 [MPK3]/109734987 [MPK6] by phosphorylation.
  109757933 [MPK3]/109734987 [MPK6] activates 109739260 [EIN3] group (109739260 [EIN3], 109773703 [EIN3], 109783648 [EIN3], 109783915 [EIN3], 109786549 [EIN3], 109731693 [EIN3]) by phosphorylation.
  109739260 [EIN3] group induces expression of 109740845 [ERF1] group (109740845 [ERF1], 109764004 [ERF1], 109743745 [ERF1], 109750780 [ERF1], 109734241 [ERF1], 109778499 [ERF1], 109734217 [ERF1], 109734196 [ERF1], 109766785 [ERF1], 109784237 [ERF1]).
  109740845 [ERF1] group induces expression of 109738214 [CHIB] group (109738214 [CHIB], 109738919 [CHIB], 109778323 [CHIB], 109773376 [CHIB], 109756801 [CHIB], 109786616 [CHIB], 109770222 [CHIB], 109770224 [CHIB], 109743478 [CHIB], 109741945 [CHIB], 109767578 [CHIB], 109767579 [CHIB], 109767582 [CHIB], 109767585 [CHIB], 109767589 [CHIB], 109732393 [CHIB]).
  109743739 [MKK3]/109736155 [MKK3] activates 109759414 [MPK1_2]/109734527 [MPK1_2]/109734530 [MPK1_2] by phosphorylation.
  109759414 [MPK1_2]/109734527 [MPK1_2]/109734530 [MPK1_2] indirectly induces expression of 109777758 [PR1] group.
  109743739 [MKK3]/109736155 [MKK3] activates 109734987 [MPK6] by phosphorylation.
  109734987 [MPK6] inhibits 109750771 [MYC2] by phosphorylation.
  109750771 [MYC2] represses expression of 109738214 [CHIB] group.
  109762497 [XRN4] indirectly inhibits 109766898 [EBF1_2]/109742984 [EBF1_2].
  109766898 [EBF1_2]/109742984 [EBF1_2] inhibits 109739260 [EIN3] group by ubiquitination.
  109739390 [PYL] group (109739390 [PYL], 109731423 [PYL], 109786931 [PYL], 109750441 [PYL], 109733464 [PYL], 109780783 [PYL], 109752177 [PYL], 109733528 [PYL], 109762240 [PYL], 109737450 [PYL]) inhibits 109777030 [PP2C] group (109777030 [PP2C], 109784857 [PP2C], 109773011 [PP2C], 109732740 [PP2C], 109749492 [PP2C], 109758906 [PP2C], 109761993 [PP2C], 109763521 [PP2C], 109757502 [PP2C], 109781245 [PP2C], 109744884 [PP2C], 109749752 [PP2C], 109769908 [PP2C]).
  109777030 [PP2C] group inhibits 109776569 [SNRK2] group (109776569 [SNRK2], 109739589 [SNRK2], 109739544 [SNRK2], 109783769 [SNRK2], 109771380 [SNRK2], 109774611 [SNRK2], 109758947 [SNRK2], 109786538 [SNRK2], 109759597 [SNRK2], 109747503 [SNRK2]) by dephosphorylation.
  109776569 [SNRK2] group indirectly activates 109755052 [MAPKKK17_18] group (109755052 [MAPKKK17_18], 109774636 [MAPKKK17_18], 109743697 [MAPKKK17_18], 109743698 [MAPKKK17_18], 109743701 [MAPKKK17_18], 109743702 [MAPKKK17_18], 109740408 [MAPKKK17_18], 109743700 [MAPKKK17_18], 109744000 [MAPKKK17_18], 109765205 [MAPKKK17_18], 109755053 [MAPKKK17_18], 109759417 [MAPKKK17_18]).
  109755052 [MAPKKK17_18] group activates 109743739 [MKK3]/109736155 [MKK3].
  109784980 [MKK2] activates 109755827 [MPK4]/109734987 [MPK6] by phosphorylation.
  109769596 [RBOH] group (109769596 [RBOH], 109769598 [RBOH], 109769599 [RBOH], 109756844 [RBOH], 109786382 [RBOH], 109761184 [RBOH], 109764682 [RBOH], 109772769 [RBOH], 109757622 [RBOH], 109772362 [RBOH], 109744260 [RBOH], 109750361 [RBOH], 109772455 [RBOH], 109765800 [RBOH]) indirectly induces expression of 109740254 [OXI1].
  109751565 [EPF1_2]/109731778 [EPF1_2] activates 109740979 [ER]/109779221 [ER]/109783729 [ER].
  109740979 [ER]/109779221 [ER]/109783729 [ER] activates 109766114 [YDA]/109779305 [YDA].
  109766114 [YDA]/109779305 [YDA] activates 109766288 [MKK4_5]/109734638 [MKK4_5] by phosphorylation.
  109757933 [MPK3]/109734987 [MPK6] inhibits 109762241 [SPCH] by phosphorylation.

[Genes]
  109747215: LRR receptor-like serine/threonine-protein kinase FLS2 [K13420; EC 2.7.11.1]
  109742220: mitogen-activated protein kinase kinase kinase 1-like [K13414; EC 2.7.11.25]
  109775149: mitogen-activated protein kinase kinase kinase 1-like [K13414; EC 2.7.11.25]
  109784980: mitogen-activated protein kinase kinase 2-like [K20603; EC 2.7.12.2]
  109755827: mitogen-activated protein kinase 2 [K20600; EC 2.7.11.24]
  109738795: protein MKS1-like [K20725]
  109778982: protein MKS1-like [K20725]
  109752012: protein MKS1-like [K20725]
  109734994: protein MKS1-like [K20725]
  109742314: uncharacterized protein LOC109742314 [K20725]
  109747167: VQ motif-containing protein 8, chloroplastic-like [K20725]
  109739321: WRKY transcription factor WRKY24-like [K13424]
  109736481: WRKY transcription factor WRKY24-like [K13424]
  109736602: probable WRKY transcription factor 26 [K13424]
  109766288: mitogen-activated protein kinase kinase 5-like [K13413; EC 2.7.12.2]
  109734638: mitogen-activated protein kinase kinase 5-like [K13413; EC 2.7.12.2]
  109757933: mitogen-activated protein kinase 5 [K20536; EC 2.7.11.24]
  109734987: mitogen-activated protein kinase 1 [K14512; EC 2.7.11.24]
  109757710: transcription factor VIP1-like [K20557]
  109762267: transcription factor VIP1-like [K20557]
  109777758: pathogenesis-related protein PRB1-3-like [K13449]
  109766876: pathogenesis-related protein 1-like [K13449]
  109766877: pathogenesis-related protein 1-like [K13449]
  109772543: pathogenesis-related protein 1-like [K13449]
  109772545: pathogenesis-related protein 1-like [K13449]
  109772546: pathogenesis-related protein PRB1-3-like [K13449]
  109772547: pathogenesis-related protein 1-like [K13449]
  109772548: pathogenesis-related protein PRB1-3-like [K13449]
  109772549: pathogenesis-related protein 1-like [K13449]
  109772550: pathogenesis-related protein PRB1-3-like [K13449]
  109772552: pathogenesis-related protein 1-like [K13449]
  109756316: pathogenesis-related protein 1-like [K13449]
  109766878: pathogenesis-related protein 1-like [K13449]
  109766879: pathogenesis-related protein 1-like [K13449]
  109766880: pathogenesis-related protein 1-like [K13449]
  109765543: pathogenesis-related protein PRB1-2-like [K13449]
  109755779: pathogenesis-related protein PRB1-2-like [K13449]
  109752764: pathogenesis-related protein PRB1-3 [K13449]
  109753336: pathogenesis-related protein 1-like [K13449]
  109756412: pathogenesis-related protein PRB1-3-like [K13449]
  109786833: pathogenesis-related protein 1-like [K13449]
  109767202: pathogenesis-related protein 1-like [K13449]
  109760424: WRKY transcription factor 22-like [K13425]
  109746891: WRKY transcription factor 22-like [K13425]
  109766254: WRKY transcription factor 22-like [K13425]
  109756625: 1-aminocyclopropane-1-carboxylate synthase-like [K20772; EC 4.4.1.14]
  109766279: 1-aminocyclopropane-1-carboxylate synthase-like [K20772; EC 4.4.1.14]
  109740254: serine/threonine-protein kinase OXI1-like [K20714; EC 2.7.11.1]
  109752075: nucleoside diphosphate kinase 1 isoform X1 [K00940; EC 2.7.4.6]
  109755276: nucleoside diphosphate kinase 1 [K00940; EC 2.7.4.6]
  109745573: nucleoside diphosphate kinase 2, chloroplastic-like [K00940; EC 2.7.4.6]
  109747125: mitogen-activated protein kinase kinase kinase NPK1-like [K20606; EC 2.7.11.25]
  109743739: mitogen-activated protein kinase kinase 3 [K20607; EC 2.7.12.2]
  109736155: mitogen-activated protein kinase kinase 3-like isoform X1 [K20607; EC 2.7.12.2]
  109759414: mitogen-activated protein kinase 3 [K20535; EC 2.7.11.24]
  109734527: mitogen-activated protein kinase 4-like [K20535; EC 2.7.11.24]
  109734530: mitogen-activated protein kinase 4 [K20535; EC 2.7.11.24]
  109776609: ethylene receptor 2-like [K14509; EC 2.7.13.-]
  109757235: ethylene receptor 3-like isoform X1 [K14509; EC 2.7.13.-]
  109784987: ethylene receptor 4-like [K14509; EC 2.7.13.-]
  109757510: probable ethylene response sensor 1 [K14509; EC 2.7.13.-]
  109753400: ethylene receptor 4-like [K14509; EC 2.7.13.-]
  109762681: probable ethylene response sensor 1 [K14509; EC 2.7.13.-]
  109747657: probable ethylene response sensor 2 [K14509; EC 2.7.13.-]
  109769665: serine/threonine-protein kinase CTR1-like [K14510; EC 2.7.11.1]
  109762430: protein RTE1-HOMOLOG [K20726]
  109782131: protein REVERSION-TO-ETHYLENE SENSITIVITY1 [K20726]
  109776194: copper-transporting ATPase RAN1-like [K17686; EC 7.2.2.8]
  109753634: copper-transporting ATPase RAN1-like [K17686; EC 7.2.2.8]
  109763539: probable copper-transporting ATPase HMA5 isoform X1 [K17686; EC 7.2.2.8]
  109753985: probable copper-transporting ATPase HMA5 [K17686; EC 7.2.2.8]
  109754905: copper-transporting ATPase PAA1, chloroplastic-like [K17686; EC 7.2.2.8]
  109772413: copper-transporting ATPase PAA2, chloroplastic [K17686; EC 7.2.2.8]
  109779339: mitogen-activated protein kinase kinase 9-like [K20604; EC 2.7.12.2]
  109779340: mitogen-activated protein kinase kinase 9-like [K20604; EC 2.7.12.2]
  109734813: mitogen-activated protein kinase kinase 9-like [K20604; EC 2.7.12.2]
  109763919: mitogen-activated protein kinase kinase 9-like [K20604; EC 2.7.12.2]
  109780008: mitogen-activated protein kinase kinase 9-like [K20604; EC 2.7.12.2]
  109780014: mitogen-activated protein kinase kinase 9-like [K20604; EC 2.7.12.2]
  109733284: mitogen-activated protein kinase kinase 9-like [K20604; EC 2.7.12.2]
  109739260: ETHYLENE INSENSITIVE 3-like 1 protein [K14514]
  109773703: ETHYLENE INSENSITIVE 3-like 3 protein [K14514]
  109783648: ETHYLENE INSENSITIVE 3-like 5 protein isoform X1 [K14514]
  109783915: ETHYLENE INSENSITIVE 3-like 1 protein [K14514]
  109786549: ETHYLENE INSENSITIVE 3-like 5 protein [K14514]
  109731693: ETHYLENE INSENSITIVE 3-like 3 protein [K14514]
  109775137: protein ETHYLENE-INSENSITIVE 2-like [K14513]
  109755236: protein ETHYLENE-INSENSITIVE 2-like [K14513]
  109766898: EIN3-binding F-box protein 1-like [K14515]
  109742984: EIN3-binding F-box protein 1-like [K14515]
  109762497: LOW QUALITY PROTEIN: 5'-3' exoribonuclease 4-like [K20553; EC 3.1.13.-]
  109740845: ethylene-responsive transcription factor 1B-like [K14516]
  109764004: ethylene-responsive transcription factor 1B-like [K14516]
  109743745: ethylene-responsive transcription factor 1B-like [K14516]
  109750780: ethylene-responsive transcription factor 1B-like [K14516]
  109734241: ethylene-responsive transcription factor 1B-like [K14516]
  109778499: ethylene-responsive transcription factor 1B-like [K14516]
  109734217: ethylene-responsive transcription factor 1B-like [K14516]
  109734196: ethylene-responsive transcription factor 1B-like [K14516]
  109766785: ethylene-responsive transcription factor ERF094-like [K14516]
  109784237: ethylene-responsive transcription factor 1B-like [K14516]
  109738214: basic endochitinase A-like [K20547; EC 3.2.1.14]
  109738919: 26 kDa endochitinase 1-like [K20547; EC 3.2.1.14]
  109778323: chitinase 2-like [K20547; EC 3.2.1.14]
  109773376: chitinase 8-like [K20547; EC 3.2.1.14]
  109756801: 26 kDa endochitinase 1-like [K20547; EC 3.2.1.14]
  109786616: chitinase 2-like [K20547; EC 3.2.1.14]
  109770222: chitinase 8-like [K20547; EC 3.2.1.14]
  109770224: chitinase 8-like [K20547; EC 3.2.1.14]
  109743478: chitinase 8-like [K20547; EC 3.2.1.14]
  109741945: chitinase 2-like [K20547; EC 3.2.1.14]
  109767578: 26 kDa endochitinase 1-like isoform X1 [K20547; EC 3.2.1.14]
  109767579: basic endochitinase A [K20547; EC 3.2.1.14]
  109767582: basic endochitinase C [K20547; EC 3.2.1.14]
  109767585: 26 kDa endochitinase 1-like [K20547; EC 3.2.1.14]
  109767589: basic endochitinase A-like [K20547; EC 3.2.1.14]
  109732393: basic endochitinase A-like [K20547; EC 3.2.1.14]
  109750771: transcription factor MYC2-like [K13422]
  109739390: abscisic acid receptor PYL4-like [K14496]
  109731423: abscisic acid receptor PYL4-like [K14496]
  109786931: abscisic acid receptor PYL2 [K14496]
  109750441: abscisic acid receptor PYL2-like [K14496]
  109733464: abscisic acid receptor PYL4-like [K14496]
  109780783: abscisic acid receptor PYL9-like [K14496]
  109752177: abscisic acid receptor PYL4-like [K14496]
  109733528: abscisic acid receptor PYR1-like [K14496]
  109762240: abscisic acid receptor PYL8-like [K14496]
  109737450: abscisic acid receptor PYL4-like [K14496]
  109777030: protein phosphatase 2C 77-like [K14497; EC 3.1.3.16]
  109784857: probable protein phosphatase 2C 37 isoform X1 [K14497; EC 3.1.3.16]
  109773011: probable protein phosphatase 2C 37 [K14497; EC 3.1.3.16]
  109732740: probable protein phosphatase 2C 50 [K14497; EC 3.1.3.16]
  109749492: probable protein phosphatase 2C 9 [K14497; EC 3.1.3.16]
  109758906: probable protein phosphatase 2C 50 [K14497; EC 3.1.3.16]
  109761993: probable protein phosphatase 2C 53 [K14497; EC 3.1.3.16]
  109763521: probable protein phosphatase 2C 8 [K14497; EC 3.1.3.16]
  109757502: probable protein phosphatase 2C 6 [K14497; EC 3.1.3.16]
  109781245: probable protein phosphatase 2C 51 [K14497; EC 3.1.3.16]
  109744884: probable protein phosphatase 2C 68 [K14497; EC 3.1.3.16]
  109749752: probable protein phosphatase 2C 30 [K14497; EC 3.1.3.16]
  109769908: probable protein phosphatase 2C 37 [K14497; EC 3.1.3.16]
  109776569: serine/threonine-protein kinase SAPK2 [K14498; EC 2.7.11.1]
  109739589: serine/threonine-protein kinase SAPK4-like [K14498; EC 2.7.11.1]
  109739544: serine/threonine-protein kinase SAPK4 [K14498; EC 2.7.11.1]
  109783769: serine/threonine-protein kinase SAPK9-like [K14498; EC 2.7.11.1]
  109771380: serine/threonine-protein kinase SAPK3 [K14498; EC 2.7.11.1]
  109774611: serine/threonine-protein kinase SAPK5-like [K14498; EC 2.7.11.1]
  109758947: serine/threonine-protein kinase SAPK10 [K14498; EC 2.7.11.1]
  109786538: serine/threonine-protein kinase SAPK8 [K14498; EC 2.7.11.1]
  109759597: serine/threonine-protein kinase SAPK7 [K14498; EC 2.7.11.1]
  109747503: serine/threonine-protein kinase SAPK10-like [K14498; EC 2.7.11.1]
  109755052: mitogen-activated protein kinase kinase kinase NPK1-like [K20716]
  109774636: mitogen-activated protein kinase kinase kinase 3-like [K20716]
  109743697: mitogen-activated protein kinase kinase kinase NPK1-like [K20716]
  109743698: mitogen-activated protein kinase kinase kinase NPK1-like [K20716]
  109743701: mitogen-activated protein kinase kinase kinase NPK1-like [K20716]
  109743702: mitogen-activated protein kinase kinase kinase NPK1-like [K20716]
  109740408: mitogen-activated protein kinase kinase kinase A-like [K20716]
  109743700: mitogen-activated protein kinase kinase kinase NPK1-like [K20716]
  109744000: serine/threonine-protein kinase 3-like [K20716]
  109765205: mitogen-activated protein kinase kinase kinase 3-like [K20716]
  109755053: mitogen-activated protein kinase kinase kinase 3-like [K20716]
  109759417: mitogen-activated protein kinase kinase kinase 3-like [K20716]
  109735378: catalase isozyme 2 [K03781; EC 1.11.1.6]
  109751763: catalase isozyme 1 [K03781; EC 1.11.1.6]
  109750340: catalase-1 [K03781; EC 1.11.1.6]
  109780349: probable calcium-binding protein CML29 [K02183]
  109776683: calmodulin-3 [K02183]
  109754129: calmodulin [K02183]
  109773776: calmodulin [K02183]
  109731561: calmodulin-5/6/7/8 [K02183]
  109784208: neo-calmodulin-like [K02183]
  109762515: calmodulin-like [K02183]
  109765719: neo-calmodulin-like [K02183]
  109768117: probable calcium-binding protein CML9 [K02183]
  109768118: calmodulin [K02183]
  109764311: calmodulin-like protein 4 [K02183]
  109769596: respiratory burst oxidase homolog protein B-like [K13447; EC 1.6.3.-, 1.11.1.-]
  109769598: respiratory burst oxidase homolog protein C-like isoform X1 [K13447; EC 1.6.3.-, 1.11.1.-]
  109769599: respiratory burst oxidase homolog protein B-like isoform X1 [K13447; EC 1.6.3.-, 1.11.1.-]
  109756844: respiratory burst oxidase homolog protein B-like [K13447; EC 1.6.3.-, 1.11.1.-]
  109786382: respiratory burst oxidase homolog protein B-like [K13447; EC 1.6.3.-, 1.11.1.-]
  109761184: respiratory burst oxidase homolog protein E-like [K13447; EC 1.6.3.-, 1.11.1.-]
  109764682: respiratory burst oxidase homolog protein A-like [K13447; EC 1.6.3.-, 1.11.1.-]
  109772769: respiratory burst oxidase homolog protein B-like [K13447; EC 1.6.3.-, 1.11.1.-]
  109757622: respiratory burst oxidase homolog protein B-like [K13447; EC 1.6.3.-, 1.11.1.-]
  109772362: respiratory burst oxidase homolog protein A-like [K13447; EC 1.6.3.-, 1.11.1.-]
  109744260: respiratory burst oxidase homolog protein E-like [K13447; EC 1.6.3.-, 1.11.1.-]
  109750361: respiratory burst oxidase homolog protein B-like [K13447; EC 1.6.3.-, 1.11.1.-]
  109772455: respiratory burst oxidase homolog protein E-like [K13447; EC 1.6.3.-, 1.11.1.-]
  109765800: respiratory burst oxidase homolog protein F-like [K13447; EC 1.6.3.-, 1.11.1.-]
  109751565: protein EPIDERMAL PATTERNING FACTOR 2-like [K20729]
  109731778: protein EPIDERMAL PATTERNING FACTOR 2-like [K20729]
  109740979: LRR receptor-like serine/threonine-protein kinase ERECTA [K20718; EC 2.7.11.1]
  109779221: LRR receptor-like serine/threonine-protein kinase ERECTA isoform X1 [K20718; EC 2.7.11.1]
  109783729: LRR receptor-like serine/threonine-protein kinase ERL1 [K20718; EC 2.7.11.1]
  109766114: mitogen-activated protein kinase kinase kinase YODA-like [K20717; EC 2.7.11.25]
  109779305: mitogen-activated protein kinase kinase kinase YODA-like [K20717; EC 2.7.11.25]
  109762241: transcription factor SPEECHLESS-like [K20558]
